A KEGG organism pathway
Organism: Tetrapisispora phaffii (Eukaryotes > Fungi > Ascomycetes > Saccharomycetes)
The steps and any description are KEGG's general ones. This genome's genes are matched to them by orthology.

[Genes]
* TPHA0A03000 (TPHA_0A03000): hypothetical protein [K10413]
* TPHA0A00660 (TPHA_0A00660): hypothetical protein [K10415]
* TPHA0D02370 (TPHA_0D02370): hypothetical protein [K10418]
* TPHA0D01440 (TPHA_0D01440): hypothetical protein [K04648]
* TPHA0I02260 (TPHA_0I02260): hypothetical protein [K10427]
* TPHA0I01300 (TPHA_0I01300): hypothetical protein [K16575]
* TPHA0C04010 (TPHA_0C04010): hypothetical protein [K10364]
* TPHA0B02790 (TPHA_0B02790): hypothetical protein [K10365]
* TPHA0C04840 (TPHA_0C04840): hypothetical protein [K07374]
* TPHA0I00180 (TPHA_0I00180): hypothetical protein [K07374]
* TPHA0D00300 (TPHA_0D00300): hypothetical protein [K07375]
* TPHA0D04510 (TPHA_0D04510): hypothetical protein [K10389]
* TPHA0N01650 (TPHA_0N01650): hypothetical protein [K10396; EC 5.6.1.3]
* TPHA0E00890 (TPHA_0E00890): hypothetical protein [K10398]
* TPHA0J00300 (TPHA_0J00300): hypothetical protein [K10398]
* TPHA0M00240 (TPHA_0M00240): hypothetical protein [K10398]
* TPHA0D01270 (TPHA_0D01270): hypothetical protein [K11498]
* TPHA0D03480 (TPHA_0D03480): hypothetical protein [K10401]
* TPHA0D03200 (TPHA_0D03200): hypothetical protein [K10405; EC 5.6.1.4]
* TPHA0D04190 (TPHA_0D04190): hypothetical protein [K10405; EC 5.6.1.4]
* TPHA0G02430 (TPHA_0G02430): hypothetical protein [K10356]
* TPHA0G02880 (TPHA_0G02880): hypothetical protein [K10356]
* TPHA0N00540 (TPHA_0N00540): hypothetical protein [K10357]
* TPHA0E02320 (TPHA_0E02320): hypothetical protein [K10352]
* TPHA0D00250 (TPHA_0D00250): hypothetical protein [K10355]
* TPHA0C02960 (TPHA_0C02960): hypothetical protein [K17945]

Name of this pathway: Motor proteins - Tetrapisispora phaffii
KEGG pathway tpf04814
Class: Cellular Processes > Cell motility
